Organism: Marinicauda pacifica. Proteins placed by automatic annotation (unreviewed entries).

Sub-pathway: 1-deoxy-D-xylulose 5-phosphate from D-glyceraldehyde 3-phosphate and pyruvate
Step 1 of 1: 1-deoxy-D-xylulose-5-phosphate synthase (EC 2.2.1.7). Genes: dxs (E5162_00925, A0A4S2HD29)
  D-glyceraldehyde 3-phosphate + pyruvate + H(+) = 1-deoxy-D-xylulose 5-phosphate + CO2 [RHEA:12605]

Pathway: 1-deoxy-D-xylulose 5-phosphate biosynthesis (metabolic intermediate biosynthesis) in Marinicauda pacifica.
